Isopentenyl diphosphate biosynthesis via DXP pathway in Moritella yayanosii

Class: Isoprenoid biosynthesis. Proteins placed by automatic annotation (unreviewed entries).

Sub-pathway: isopentenyl diphosphate from 1-deoxy-D-xylulose 5-phosphate
Step 1 of 6: 1-deoxy-D-xylulose-5-phosphate reductoisomerase (EC 1.1.1.267). Genes: dxr (MORIYA_3596, A0A330LTK8)
  2-C-methyl-D-erythritol 4-phosphate + NADP(+) = 1-deoxy-D-xylulose 5-phosphate + NADPH + H(+) [RHEA:13717]
Step 2 of 6: 2-C-methyl-D-erythritol 4-phosphate cytidylyltransferase (EC 2.7.7.60). Genes: ispD (MORIYA_2528, A0A330LPT5)
  2-C-methyl-D-erythritol 4-phosphate + CTP + H(+) = 4-CDP-2-C-methyl-D-erythritol + diphosphate [RHEA:13429]
Step 3 of 6: 4-(cytidine 5'-diphospho)-2-C-methyl-D-erythritol kinase (EC 2.7.1.148). Genes: ispE (MORIYA_3561, A0A330LSS5)
  4-CDP-2-C-methyl-D-erythritol + ATP = 4-CDP-2-C-methyl-D-erythritol 2-phosphate + ADP + H(+) [RHEA:18437]
Step 4 of 6: 2-C-methyl-D-erythritol 2,4-cyclodiphosphate synthase (EC 4.6.1.12). Genes: ispF (MORIYA_2527, A0A330LQI9)
  4-CDP-2-C-methyl-D-erythritol 2-phosphate = 2-C-methyl-D-erythritol 2,4-cyclic diphosphate + CMP [RHEA:23864]
Step 5 of 6: (E)-4-hydroxy-3-methylbut-2-enyl-diphosphate synthase (flavodoxin) (EC 1.17.7.3). Genes: ispG (MORIYA_2300, A0A330LSG2)
  (2E)-4-hydroxy-3-methylbut-2-enyl diphosphate + oxidized [flavodoxin] + H2O + 2 H(+) = 2-C-methyl-D-erythritol 2,4-cyclic diphosphate + reduced [flavodoxin] [RHEA:43604]
Step 6 of 6: 4-hydroxy-3-methylbut-2-enyl diphosphate reductase (EC 1.17.7.4). Genes: ispH (MORIYA_2489, A0A330LXV5)
  dimethylallyl diphosphate + 2 oxidized [2Fe-2S]-[ferredoxin] + H2O = (2E)-4-hydroxy-3-methylbut-2-enyl diphosphate + 2 reduced [2Fe-2S]-[ferredoxin] + 2 H(+) [RHEA:24825]
  isopentenyl diphosphate + 2 oxidized [2Fe-2S]-[ferredoxin] + H2O = (2E)-4-hydroxy-3-methylbut-2-enyl diphosphate + 2 reduced [2Fe-2S]-[ferredoxin] + 2 H(+) [RHEA:24488]
